5-phospho-alpha-D-ribose 1-diphosphate biosynthesis in Pseudomonas cavernae

Class: Metabolic intermediate biosynthesis. Proteins placed by automatic annotation (unreviewed entries).

Sub-pathway: 5-phospho-alpha-D-ribose 1-diphosphate from D-ribose 5-phosphate (route I)
Step 1 of 1: ribose-phosphate diphosphokinase (EC 2.7.6.1). Genes: prs (D3880_04655, A0A385Z1F0)
  D-ribose 5-phosphate + ATP = 5-phospho-alpha-D-ribose 1-diphosphate + AMP + H(+) [RHEA:15609]
